Gut microbiome atlas model msp_1677: Chloroalkane and chloroalkene degradation
Organism: unclassified Clostridium (metagenomic species pangenome msp_1677)
8 reactions.
The model file names no subsystems; reactions are grouped by the subsystem or pathway that their identifiers have in BiGG, VMH, KEGG or MetaCyc, so a group may be only a fragment of its pathway.

1. 1,2-Dichloroethane halidohydrolase (rxn03596), EC 3.8.1.5
   H2O + Dutch liquid ⇌ H+ + Cl- + 2-Chloroethanol  (cytosol)

2. trans-1,3-Dichloropropene chlorohydrolase (rxn03668), EC 3.8.1.5
   H2O + trans-1,3-Dichloropropene ⇌ H+ + Cl- + trans-3-Chloro-2-propene-1-ol  (cytosol)

3. cis-1,3-Dichloropropene chlorohydrolase (rxn03669), EC 3.8.1.5
   H2O + cis-1,3-Dichloropropene ⇌ H+ + Cl- + cis-3-Chloro-2-propene-1-ol  (cytosol)

4. cis-3-Chloro-2-propene-1-ol:NAD+ oxidoreductase (rxn14089), EC 1.1.1.1
   NAD + cis-3-Chloro-2-propene-1-ol ⇌ NADH + H+ + cis-3-Chloroallyl aldehyde  (cytosol)

5. rxn06890, EC 1.2.1.3
   H2O + cis-3-Chloroallyl aldehyde → 3 H+ + cis-3-Chloroacrylic acid  (cytosol)

6. trans-3-Chloro-2-propene-1-ol:NAD+ oxidoreductase (rxn14054), EC 1.1.1.1
   NAD + trans-3-Chloro-2-propene-1-ol ⇌ NADH + H+ + 3-Chloroallyl aldehyde  (cytosol)

7. rxn03552, EC 1.2.1.3
   H2O + 3-Chloroallyl aldehyde → 3 H+ + trans-3-Chloroacrylic acid  (cytosol)

8. Chloroacetaldehyde:NAD+ oxidoreductase (rxn03598), EC 1.2.1.3
   H2O + NAD + 2-Chloroethanal → NADH + 2 H+ + Chloroacetic acid  (cytosol)